A KEGG organism pathway
Organism: Tuber melanosporum (Eukaryotes > Fungi > Ascomycetes > Pezizomycetes)
Projected from a reference pathway through KEGG orthologs, so not all of it need apply to this organism.

## Genes
  GSTUM_00011264001: hypothetical protein [K03657; EC 5.6.2.4]
  GSTUM_00002417001: hypothetical protein [K03868; EC 2.3.2.32]
  GSTUM_00008050001: hypothetical protein [K10609]
  GSTUM_00004371001: hypothetical protein [K10610]
  GSTUM_00006384001: hypothetical protein [K10838]
  GSTUM_00006987001: hypothetical protein [K10838]
  GSTUM_00006514001: hypothetical protein [K10839]
  GSTUM_00009762001: hypothetical protein [K03006; EC 2.7.7.6]
  GSTUM_00001642001: hypothetical protein [K03010; EC 2.7.7.6]
  GSTUM_00002358001: hypothetical protein [K03011]
  GSTUM_00011382001: hypothetical protein [K03012]
  GSTUM_00011328001: hypothetical protein [K03013]
  GSTUM_00003359001: hypothetical protein [K03014]
  GSTUM_00010542001: hypothetical protein [K03015]
  GSTUM_00004676001: hypothetical protein [K03016]
  GSTUM_00009040001: hypothetical protein [K03017]
  GSTUM_00010653001: hypothetical protein [K03007]
  GSTUM_00011324001: hypothetical protein [K03009]
  GSTUM_00002954001: hypothetical protein [K03008]
  GSTUM_00011210001: hypothetical protein [K02202; EC 2.7.11.22, 2.7.11.23]
  GSTUM_00008581001: hypothetical protein [K10842]
  GSTUM_00009565001: hypothetical protein [K06634]
  GSTUM_00004710001: hypothetical protein [K10843; EC 5.6.2.4]
  GSTUM_00010670001: hypothetical protein [K10844; EC 5.6.2.3]
  GSTUM_00008643001: hypothetical protein [K10845]
  GSTUM_00010519001: hypothetical protein [K03141]
  GSTUM_00009420001: hypothetical protein [K03142]
  GSTUM_00008890001: hypothetical protein [K03143]
  GSTUM_00009642001: hypothetical protein [K03144]
  GSTUM_00001713001: hypothetical protein [K10846]
  GSTUM_00009358001: hypothetical protein [K10847]
  GSTUM_00005528001: hypothetical protein [K07466]
  GSTUM_00003154001: hypothetical protein [K10739]
  GSTUM_00012213001: hypothetical protein [K10848; EC 3.1.-.-]
  GSTUM_00008021001: hypothetical protein [K02327; EC 2.7.7.7]
  GSTUM_00008900001: hypothetical protein [K02328]
  GSTUM_00002952001: hypothetical protein [K03504]
  GSTUM_00009250001: hypothetical protein [K03504]
  GSTUM_00007495001: hypothetical protein [K02324; EC 2.7.7.7]
  GSTUM_00010342001: hypothetical protein [K02325; EC 2.7.7.7]
  GSTUM_00002379001: hypothetical protein [K02326; EC 2.7.7.7]
  GSTUM_00007106001: hypothetical protein [K04802]
  GSTUM_00009792001: hypothetical protein [K10754]
  GSTUM_00007494001: hypothetical protein [K10755]
  GSTUM_00008699001: hypothetical protein [K10755]
  GSTUM_00002351001: hypothetical protein [K10756]
  GSTUM_00009072001: hypothetical protein [K10756]
  GSTUM_00005992001: hypothetical protein [K10747; EC 6.5.1.1, 6.5.1.6, 6.5.1.7]

This pathway is Nucleotide excision repair - Tuber melanosporum.
KEGG pathway tml03420
Class: Genetic Information Processing > Replication and repair
